Coenzyme F0 biosynthesis in Streptomyces lonarensis

Class: Cofactor biosynthesis. Proteins placed by automatic annotation (unreviewed entries).

Member: 5-amino-6-(D-ribitylamino)uracil--L-tyrosine 4-hydroxyphenyl transferase (EC 2.5.1.147); 7,8-didemethyl-8-hydroxy-5-deazariboflavin synthase (EC 4.3.1.32). Genes: HCN56_21240 (A0A7X6I179)
  5-amino-6-(D-ribitylamino)uracil + L-tyrosine + S-adenosyl-L-methionine = 5-amino-5-(4-hydroxybenzyl)-6-(D-ribitylimino)-5,6-dihydrouracil + 2-iminoacetate + 5'-deoxyadenosine + L-methionine + H(+) [RHEA:55200]
  5-amino-5-(4-hydroxybenzyl)-6-(D-ribitylimino)-5,6-dihydrouracil + S-adenosyl-L-methionine = 7,8-didemethyl-8-hydroxy-5-deazariboflavin + 5'-deoxyadenosine + L-methionine + NH4(+) + H(+) [RHEA:55204]
